A KEGG organism pathway
Organism: Methanofollis formosanus (Prokaryotes > Archaea > Methanobacteriota > Methanofollis)
Derived from the reference map by orthology, which does not show that the pathway is active here.
Only part of this genome's gene assignments is listed here.

[Genes]
- E2N92_04975: DNA-directed RNA polymerase subunit A' [K03041; EC 2.7.7.6]
- rpoA2 (E2N92_04980): DNA-directed RNA polymerase subunit A'' [K03042; EC 2.7.7.6]
- rpoB (E2N92_04970): DNA-directed RNA polymerase subunit B [K03044; EC 2.7.7.6]
- E2N92_04965: DNA-directed RNA polymerase subunit B'' [K03045; EC 2.7.7.6]
- E2N92_09815: DNA-directed RNA polymerase subunit D [K03047; EC 2.7.7.6]
- E2N92_07250: DNA-directed RNA polymerase [K03049; EC 2.7.7.6]
- E2N92_04260: RNA polymerase Rpb4 family protein [K03051; EC 2.7.7.6]
- E2N92_04960: DNA-directed RNA polymerase subunit H [K03053; EC 2.7.7.6]
- E2N92_09785: DNA-directed RNA polymerase subunit K [K03055; EC 2.7.7.6]
- E2N92_08350: DNA-directed RNA polymerase subunit L [K03056; EC 2.7.7.6]
- E2N92_09795: DNA-directed RNA polymerase subunit N [K03058; EC 2.7.7.6]
- E2N92_10385: DNA-directed RNA polymerase subunit P [K03059; EC 2.7.7.6]

The pathway described above: RNA polymerase - Methanofollis formosanus
KEGG pathway mfk03020
Class: Genetic Information Processing > Transcription
